Organism: Natronobeatus ordinarius WLHSJ27, genome GCF_024362485.1 (Euryarchaeota); 6 of 11 orthologous groups of one pathway present.

- Cdd, Cytidine deaminase (COG0295; EC 3.5.4.5): NMQ09_RS16005 (WP_255191584.1, 128 aa)
- SsnA, Cytosine deaminase (COG0402; EC 3.5.4.1): NMQ09_RS04025 (WP_255193157.1, 432 aa), NMQ09_RS15390 (WP_255191467.1, 474 aa), NMQ09_RS15450 (WP_255191479.1, 348 aa)
- Upp, Uracil phosphoribosyltransferase (COG0035; EC 2.4.2.9): NMQ09_RS05730 (WP_255193483.1, 225 aa)
- DeoA, Thymidine phosphorylase (COG0213; EC 2.4.2.4): NMQ09_RS09005 (WP_255194253.1, 492 aa)
- NrdA, Ribonucleotide reductase alpha subunit (COG0209; EC 1.17.4.1): NMQ09_RS19305 (WP_255192193.1, 1034 aa)
- Udp, Uridine phosphorylase (COG2820; EC 2.4.2.3): NMQ09_RS00430 (WP_255192493.1, 242 aa), NMQ09_RS15995 (WP_255191582.1, 273 aa)
Not found in this genome: PyrR (COG2065), Udk (COG0572), NrdB (COG0208), Tdk (COG1435), URH1 (COG1957)

Pathway or system: Pyrimidine salvage.
